# Cysteine and methionine metabolism - Magnolia sinica
KEGG pathway msin00270
Organism: Magnolia sinica (Eukaryotes > Plants > other Core angiosperms > Magnolia family)
The steps and any description are KEGG's general ones. This genome's genes are matched to them by orthology.
Class: Metabolism > Amino acid metabolism

Cysteine and methionine are sulfur-containing amino acids. Cysteine is synthesized from serine through different pathways in different organism groups. In bacteria and plants, cysteine is converted from serine (via acetylserine) by transfer of hydrogen sulfide. In animals, methionine-derived homocysteine is used as sulfur source and its condensation product with serine (cystathionine) is converted to cysteine. Cysteine is metabolized to pyruvate in multiple routes. Methionine is an essential amino acid, which animals cannot synthesize. In bacteria and plants, methionine is synthesized from aspartate. S-Adenosylmethionine (SAM), synthesized from methionine and ATP, is a methyl group donor in many important transfer reactions including DNA methylation for regulation of gene expression. SAM may also be used to regenerate methionine in the methionine salvage pathway.

Methionine salvage pathway (module M00034, complete in this genome)
(1) L-Methionine => S-Adenosyl-L-methionine. Orthophosphate + Diphosphate + S-Adenosyl-L-methionine <=> ATP + L-Methionine + H2O (R00177, EC 2.5.1.6). Catalysed by S-adenosylmethionine synthetase: 131226273, 131229717, 131231862, 131231863.
(2) S-Adenosyl-L-methionine => S-Adenosylmethioninamine. S-Adenosyl-L-methionine + H+ <=> S-Adenosylmethioninamine + CO2 (R00178, EC 4.1.1.50). Catalysed by S-adenosylmethionine decarboxylase: 131226163, 131255623, 131257986.
(3) S-Adenosylmethioninamine => 5'-Methylthioadenosine. S-Adenosylmethioninamine + Putrescine <=> 5'-Methylthioadenosine + Spermidine (R01920, EC 2.5.1.16). Catalysed by spermidine synthase: 131255565, 131241237.
(4) 5'-Methylthioadenosine => 5-Methylthio-D-ribose. 5'-Methylthioadenosine + H2O <=> Adenine + 5-Methylthio-D-ribose (R01401, EC 3.2.2.16). Catalysed by 5'-methylthioadenosine nucleosidase: 131237349.
(5) 5-Methylthio-D-ribose => S-Methyl-5-thio-D-ribose 1-phosphate. ATP + 5-Methylthio-D-ribose <=> ADP + S-Methyl-5-thio-D-ribose 1-phosphate (R04143, EC 2.7.1.100). Catalysed by 5-methylthioribose kinase: 131219088, 131219207.
(6) S-Methyl-5-thio-D-ribose 1-phosphate <=> S-Methyl-5-thio-D-ribulose 1-phosphate (R04420, EC 5.3.1.23). Catalysed by methylthioribose-1-phosphate isomerase: 131227111.
(7) S-Methyl-5-thio-D-ribulose 1-phosphate => 2,3-Diketo-5-methylthiopentyl-1-phosphate. S-Methyl-5-thio-D-ribulose 1-phosphate <=> 2,3-Diketo-5-methylthiopentyl-1-phosphate + H2O (R07392, EC 4.2.1.109). Catalysed by methylthioribulose 1-phosphate dehydratase / enolase-phosphatase E1: 131240910, 131245506.
(8) 2,3-Diketo-5-methylthiopentyl-1-phosphate => 2-Hydroxy-3-keto-5-methylthiopentenyl-1-phosphate. Reaction R07393. No gene is listed for this step.
(9) 2-Hydroxy-3-keto-5-methylthiopentenyl-1-phosphate => 1,2-Dihydroxy-5-(methylthio)pent-1-en-3-one. Reaction R07394. No gene is listed for this step.
* Alternative to steps 8-9: 2,3-Diketo-5-methylthiopentyl-1-phosphate => 1,2-Dihydroxy-5-(methylthio)pent-1-en-3-one. 2,3-Diketo-5-methylthiopentyl-1-phosphate + H2O <=> 1,2-Dihydroxy-5-(methylthio)pent-1-en-3-one + Orthophosphate (R07395, EC 3.1.3.77). Catalysed by methylthioribulose 1-phosphate dehydratase / enolase-phosphatase E1: 131240910, 131245506.
(10) 1,2-Dihydroxy-5-(methylthio)pent-1-en-3-one => 4-Methylthio-2-oxobutanoic acid. 1,2-Dihydroxy-5-(methylthio)pent-1-en-3-one + Oxygen <=> 4-Methylthio-2-oxobutanoic acid + Formate (R07364, EC 1.13.11.54). Catalysed by 1,2-dihydroxy-3-keto-5-methylthiopentene dioxygenase: 131248858, 131248861.
(11) 4-Methylthio-2-oxobutanoic acid => L-Methionine. 4-Methylthio-2-oxobutanoic acid + L-Glutamate <=> L-Methionine + 2-Oxoglutarate (R07396, EC 2.6.1.5). Catalysed by tyrosine aminotransferase: 131241143, 131245251, 131245252, 131245253. Alternatively: L-Glutamine + 4-Methylthio-2-oxobutanoic acid <=> 2-Oxoglutaramate + L-Methionine (R12507, EC 2.6.1.117). Catalysed by L-glutamine---4-(methylsulfanyl)-2-oxobutanoate aminotransferase: 131236431.

Methionine biosynthesis, aspartate => homoserine => methionine (module M00017, complete in this genome)
(1) L-Aspartate => 4-Phospho-L-aspartate. ATP + L-Aspartate <=> ADP + 4-Phospho-L-aspartate (R00480, EC 2.7.2.4). Catalysed by aspartate kinase: 131239314, 131239318, 131239322, 131241418; bifunctional aspartokinase / homoserine dehydrogenase 1: 131222710.
(2) 4-Phospho-L-aspartate => L-Aspartate 4-semialdehyde. L-Aspartate 4-semialdehyde + Orthophosphate + NADP+ <=> 4-Phospho-L-aspartate + NADPH + H+ (R02291, EC 1.2.1.11). Catalysed by aspartate-semialdehyde dehydrogenase: 131243477.
(3) L-Aspartate 4-semialdehyde <=> L-Homoserine. L-Homoserine + NAD+ <=> L-Aspartate 4-semialdehyde + NADH + H+ (R01773, EC 1.1.1.3). Catalysed by bifunctional aspartokinase / homoserine dehydrogenase 1: 131222710. Alternatively: L-Homoserine + NADP+ <=> L-Aspartate 4-semialdehyde + NADPH + H+ (R01775, EC 1.1.1.3). Catalysed by bifunctional aspartokinase / homoserine dehydrogenase 1: 131222710.
(4) L-Homoserine <=> O-Succinyl-L-homoserine. Reaction R01777. No gene is listed for this step.
(5) O-Succinyl-L-homoserine => L-Cystathionine. O-Succinyl-L-homoserine + L-Cysteine <=> L-Cystathionine + Succinate (R03260, EC 2.5.1.48). Catalysed by cystathionine gamma-synthase: 131233455.
(6) From the product of step 3: L-Homoserine => O-Phospho-L-homoserine. ATP + L-Homoserine <=> ADP + O-Phospho-L-homoserine (R01771, EC 2.7.1.39). Catalysed by homoserine kinase: 131225206, 131257992, 131257993, 131217347, 131217361.
(7) O-Phospho-L-homoserine => L-Cystathionine. O-Phospho-L-homoserine + L-Cysteine <=> L-Cystathionine + Orthophosphate (R13363, EC 2.5.1.160). Catalysed by plant cystathionine gamma-synthase: 131233455.
(8) L-Cystathionine => L-Homocysteine. L-Cystathionine + H2O <=> L-Homocysteine + Ammonia + Pyruvate (R01286, EC 4.4.1.13). Catalysed by cysteine-S-conjugate beta-lyase: 131234472.
(9) L-Homocysteine => L-Methionine. 5-Methyltetrahydropteroyltri-L-glutamate + L-Homocysteine <=> Tetrahydropteroyltri-L-glutamate + L-Methionine (R04405, EC 2.1.1.14). Catalysed by 5-methyltetrahydropteroyltriglutamate--homocysteine methyltransferase: 131249205, 131233863, 131233959.

Ethylene biosynthesis, methionine => ethylene (module M00368, complete in this genome)
(1) L-Methionine => S-Adenosyl-L-methionine. Reaction R00177 (131226273, 131229717, 131231862, 131231863), as in step 1 of module M00034.
(2) S-Adenosyl-L-methionine => 1-Aminocyclopropane-1-carboxylate. S-Adenosyl-L-methionine <=> 1-Aminocyclopropane-1-carboxylate + 5'-Methylthioadenosine (R00179, EC 4.4.1.14). Catalysed by 1-aminocyclopropane-1-carboxylate synthase: 131219455, 131222844, 131229043, 131229673, 131233764, 131218258; 1-aminocyclopropane-1-carboxylate synthase 1/2/6: 131248822, 131248823, 131232322.
(3) 1-Aminocyclopropane-1-carboxylate => Ethylene. 1-Aminocyclopropane-1-carboxylate + Ascorbate + Oxygen <=> Ethylene + Cyanide ion + Dehydroascorbate + CO2 + 2 H2O (R07214, EC 1.14.17.4). Catalysed by aminocyclopropanecarboxylate oxidase: 131219606, 131227220, 131229259, 131244396, 131234795.

Cysteine biosynthesis, serine => cysteine (module M00021, complete in this genome)
(1) L-Serine <=> O-Acetyl-L-serine. L-Serine + Acetyl-CoA <=> O-Acetyl-L-serine + CoA (R00586, EC 2.3.1.30). Catalysed by serine O-acetyltransferase: 131237044, 131229342, 131217119.
(2) O-Acetyl-L-serine + Hydrogen sulfide => L-Cysteine. O-Acetyl-L-serine + Hydrogen sulfide <=> L-Cysteine + Acetate (R00897, EC 2.5.1.47). Catalysed by cysteine synthase: 131219471, 131249299, 131249300, 131240198, 131240203; L-3-cyanoalanine synthase/ cysteine synthase: 131231099.

Methionine degradation (module M00035, partly present)
(1) L-Methionine => S-Adenosyl-L-methionine. Reaction R00177 (131226273, 131229717, 131231862, 131231863), as in step 1 of module M00034.
(2) S-Adenosyl-L-methionine => S-Adenosyl-L-homocysteine. S-Adenosyl-L-methionine + DNA cytosine <=> S-Adenosyl-L-homocysteine + 5-Methylcytosine in DNA (R04858, EC 2.1.1.37). Catalysed by DNA (cytosine-5)-methyltransferase 1: 131247944, 131236693, 131251661; DNA (cytosine-5)-methyltransferase 3: 131226279, 131231091.
(3) S-Adenosyl-L-homocysteine => L-Homocysteine. S-Adenosyl-L-homocysteine + H2O <=> Adenosine + L-Homocysteine (R00192, EC 3.13.2.1). Catalysed by adenosylhomocysteinase: 131239620, 131246807, 131246808.
(4) L-Serine + L-Homocysteine => L-Cystathionine. Reaction R01290. No gene is listed for this step.

Further reactions
* L-Methionine => Methanethiol. L-Methionine + H2O <=> Methanethiol + Ammonia + 2-Oxobutanoate (R00654, EC 4.4.1.11). Catalysed by methionine-gamma-lyase: 131233996.
* L-Methionine => 4-Methylthio-2-oxobutanoic acid. L-Methionine + Indolepyruvate <=> 4-Methylthio-2-oxobutanoic acid + L-Tryptophan (R12055, EC 2.6.1.-). Catalysed by aromatic aminotransferase: 131223318.
* S-Adenosyl-L-methionine => Nicotianamine + 5'-Methylthioadenosine. 3 S-Adenosyl-L-methionine <=> 3 5'-Methylthioadenosine + Nicotianamine (R00075, EC 2.5.1.43). Catalysed by nicotianamine synthase: 131225701, 131256115, 131256116, 131256331, 131217155.
* 1,2-Dihydroxy-5-(methylthio)pent-1-en-3-one => 3-(Methylthio)propanoate. 1,2-Dihydroxy-5-(methylthio)pent-1-en-3-one + Oxygen <=> 3-(Methylthio)propanoate + Formate + CO (R07363, EC 1.13.11.53). Catalysed by 1,2-dihydroxy-3-keto-5-methylthiopentene dioxygenase: 131248858, 131248861.
* L-Homocysteine => L-Methionine. S-Methyl-L-methionine + L-Homocysteine <=> 2 L-Methionine (R11063, EC 2.1.1.10). Catalysed by homocysteine S-methyltransferase: 131249424.
* O-Acetyl-L-homoserine => L-Homocysteine. O-Acetyl-L-homoserine + Thiosulfate + Thioredoxin + H+ <=> L-Homocysteine + Sulfite + Thioredoxin disulfide + Acetate (R02026). Catalysed by cystathionine gamma-synthase: 131233455.
* O-Acetyl-L-homoserine => L-Cystathionine. O-Acetyl-L-homoserine + L-Cysteine <=> L-Cystathionine + Acetate (R03217, EC 2.5.1.48). Catalysed by cystathionine gamma-synthase: 131233455.
* O-Succinyl-L-homoserine => 2-Oxobutanoate. O-Succinyl-L-homoserine + H2O <=> 2-Oxobutanoate + Succinate + Ammonia (R00999, EC 2.5.1.48). Catalysed by cystathionine gamma-synthase: 131233455.
* 2-Oxobutanoate <=> (S)-2-Aminobutanoate. (S)-2-Aminobutanoate + 2-Oxoglutarate <=> 2-Oxobutanoate + L-Glutamate (R10991, EC 2.6.1.42). Catalysed by branched-chain amino acid aminotransferase: 131218828, 131228976.
* (S)-2-Aminobutanoate => gamma-L-Glutamyl-L-2-aminobutyrate. ATP + L-Glutamate + (S)-2-Aminobutanoate <=> ADP + Orthophosphate + gamma-L-Glutamyl-L-2-aminobutyrate (R10993, EC 6.3.2.2). Catalysed by glutamate---cysteine ligase: 131231953.
* gamma-L-Glutamyl-L-2-aminobutyrate => Ophthalmate. ATP + gamma-L-Glutamyl-L-2-aminobutyrate + Glycine <=> ADP + Orthophosphate + Ophthalmate (R10994, EC 6.3.2.3). Catalysed by glutathione synthase: 131226159.
* 2-Oxobutanoate <=> (S)-2-Aminobutanoate. L-Alanine + 2-Oxobutanoate <=> Pyruvate + (S)-2-Aminobutanoate (R10992, EC 2.6.1.44). Catalysed by alanine-glyoxylate transaminase / (R)-3-amino-2-methylpropionate-pyruvate transaminase: 131253532, 131232429.
* O-Succinyl-L-homoserine => L-Homocysteine. O-Succinyl-L-homoserine + Hydrogen sulfide <=> L-Homocysteine + Succinate (R01288, EC 2.5.1.48). Catalysed by cystathionine gamma-synthase: 131233455.
* L-Cysteine <=> Pyruvate. L-Cysteine + H2O <=> Hydrogen sulfide + Pyruvate + Ammonia (R00782, EC 4.4.1.13, 4.4.1.28). Catalysed by cysteine-S-conjugate beta-lyase: 131234472; L-cysteine desulfhydrase: 131225829, 131245229.
* 3-Sulfino-L-alanine => 3-Sulfinylpyruvate. 3-Sulfino-L-alanine + 2-Oxoglutarate <=> 3-Sulfinylpyruvate + L-Glutamate (R02619, EC 2.6.1.1). Catalysed by aspartate aminotransferase, chloroplastic: 131257016; aspartate aminotransferase, cytoplasmic: 131256952; aspartate aminotransferase, mitochondrial: 131240976.
* Mercaptopyruvate => 3-Mercaptolactate. 3-Mercaptolactate + NAD+ <=> Mercaptopyruvate + NADH + H+ (R03104, EC 1.1.1.27). Catalysed by L-lactate dehydrogenase: 131248320, 131236982, 131232994.
* Mercaptopyruvate => Pyruvate. Mercaptopyruvate + Thioredoxin <=> Hydrogen sulfide + Pyruvate + Thioredoxin disulfide (R03105, EC 2.8.1.2). Catalysed by thiosulfate/3-mercaptopyruvate sulfurtransferase: 131248917.
* L-Cysteine <=> Mercaptopyruvate. L-Cysteine + 2-Oxoglutarate <=> Mercaptopyruvate + Glutamate (R00896, EC 2.6.1.1). Catalysed by aspartate aminotransferase, chloroplastic: 131257016; aspartate aminotransferase, cytoplasmic: 131256952; aspartate aminotransferase, mitochondrial: 131240976.
* L-Cysteate <=> 3-Sulfopyruvate. L-Cysteate + 2-Oxoglutarate <=> 3-Sulfopyruvate + L-Glutamate (R02433, EC 2.6.1.1). Catalysed by aspartate aminotransferase, chloroplastic: 131257016; aspartate aminotransferase, cytoplasmic: 131256952; aspartate aminotransferase, mitochondrial: 131240976.
* D-Cysteine => Pyruvate. D-Cysteine + H2O <=> Hydrogen sulfide + Ammonia + Pyruvate (R01874, EC 4.4.1.15). Catalysed by D-cysteine desulfhydrase: 131227966, 131230204.
* L-Cystine => Thiocysteine. L-Cystine + H2O <=> Pyruvate + Ammonia + Thiocysteine (R02408, EC 4.4.1.13). Catalysed by cysteine-S-conjugate beta-lyase: 131234472.
* O-Phospho-L-serine <=> 3-Phosphonooxypyruvate. O-Phospho-L-serine + 2-Oxoglutarate <=> 3-Phosphonooxypyruvate + L-Glutamate (R04173, EC 2.6.1.52). Catalysed by phosphoserine aminotransferase: 131232798.
* 3-Phosphonooxypyruvate <=> 3-Phospho-D-glycerate. 3-Phospho-D-glycerate + NAD+ <=> 3-Phosphonooxypyruvate + NADH + H+ (R01513, EC 1.1.1.95). Catalysed by D-3-phosphoglycerate dehydrogenase / 2-oxoglutarate reductase: 131256791, 131228664, 131217135.
* O-Phospho-L-serine => L-Cysteine. O-Phospho-L-serine + Hydrogen sulfide <=> L-Cysteine + Orthophosphate (R07274, EC 2.5.1.47). Catalysed by cysteine synthase: 131219471, 131249299, 131249300, 131240198, 131240203.
* O-Acetyl-L-serine => S-Sulfo-L-cysteine. O-Acetyl-L-serine + Thiosulfate <=> S-Sulfo-L-cysteine + Acetate (R03132, EC 2.5.1.144). Catalysed by S-sulfo-L-cysteine synthase (O-acetyl-L-serine-dependent): 131227402.
* (2R)-3-Sulfolactate <=> 3-Sulfopyruvate. (2R)-3-Sulfolactate + NAD+ <=> 3-Sulfopyruvate + NADH + H+ (R07136, EC 1.1.1.37). Catalysed by malate dehydrogenase: 131240374, 131233893, 131245896; malate dehydrogenase: 131218790, 131250848, 131250849, 131228598, 131241065, 131242074, 131242075, 131245341, 131218597.

Compounds on the reference map, across all species
S-Adenosyl-L-methionine; S-Adenosyl-L-homocysteine; Pyruvate; L-Alanine; L-Aspartate; Glutathione; Sulfate; L-Serine; L-Methionine; Sulfite; L-Cysteine; 2-Oxobutanoate; L-Homocysteine; 5'-Methylthioadenosine; 3-Phospho-D-glycerate; L-Homoserine; Hydrogen sulfide; Methanethiol; L-Aspartate 4-semialdehyde; L-Cystine; L-Cysteate; 3-Sulfino-L-alanine; D-Cysteine; Mercaptopyruvate; O-Acetyl-L-serine; O-Phospho-L-serine; O-Acetyl-L-homoserine; O-Phospho-L-homoserine; O-Succinyl-L-homoserine; S-Adenosylmethioninamine; 4-Methylthio-2-oxobutanoic acid; 1-Aminocyclopropane-1-carboxylate; L-Homocystine; Thiocysteine; Dehydroalanine; L-Cystathionine; (S)-2-Aminobutanoate; L-Methionine S-oxide; 4-Phospho-L-aspartate; 5-Methylthio-D-ribose; N-Formylmethionine; 3-Phosphonooxypyruvate; S-Inosyl-L-homocysteine; S-Ribosyl-L-homocysteine; S-Methyl-5-thio-D-ribose 1-phosphate; S-Methyl-5-thio-D-ribulose 1-phosphate; Nicotianamine; Aminoacyl-L-methionine; S-Glutathionyl-L-cysteine; 3-Sulfinylpyruvate; 3-Sulfopyruvate; 3-Mercaptolactate; S-Sulfo-L-cysteine; Ethylene; 3-(Methylthio)propanoate; Sulfur dioxide; 1-Deoxy-D-xylulose 5-phosphate; HSO3-; (S)-3-Sulfolactate; (2R)-3-Sulfolactate; 1,2-Dihydroxy-5-(methylthio)pent-1-en-3-one; 2,3-Diketo-5-methylthiopentyl-1-phosphate; 2-Hydroxy-3-keto-5-methylthiopentenyl-1-phosphate; N-Acyl-L-homoserine lactone; 5'-S-Methyl-5'-thioinosine; gamma-L-Glutamyl-L-2-aminobutyrate; Ophthalmate; S-Methyl-1-thio-D-xylulose 5-phosphate

Modules complete in this genome
* Cysteine biosynthesis, serine => cysteine (M00021)
* Ethylene biosynthesis, methionine => ethylene (M00368)
* Methionine salvage pathway (M00034)
* Methionine biosynthesis, aspartate => homoserine => methionine (M00017)

Related pathways
* Glycolysis / Gluconeogenesis; Alanine, aspartate and glutamate metabolism; Glycine, serine and threonine metabolism; Valine, leucine and isoleucine biosynthesis; Taurine and hypotaurine metabolism; Glutathione metabolism; Pyruvate metabolism; Propanoate metabolism; Pantothenate and CoA biosynthesis; Terpenoid backbone biosynthesis; Sulfur metabolism
